Organism: Thiomonas delicata. Proteins placed by automatic annotation (unreviewed entries).

Sub-pathway: glutaryl-CoA from L-lysine
Step 6 of 6: dihydrolipoyllysine-residue succinyltransferase (EC 2.3.1.61). Genes: sucB (THIARS_60915, A0A238D4S1)
  N(6)-[(R)-dihydrolipoyl]-L-lysyl-[protein] + succinyl-CoA = N(6)-[(R)-S(8)-succinyldihydrolipoyl]-L-lysyl-[protein] + CoA [RHEA:15213]

Pathway: L-lysine degradation via saccharopine pathway (amino-acid degradation) in Thiomonas delicata.
